Coenzyme A biosynthesis in Leptospira hartskeerlii

Class: Cofactor biosynthesis. Proteins placed by automatic annotation (unreviewed entries).

Sub-pathway: CoA from (R)-pantothenate
Step 1 of 5: pantothenate kinase (EC 2.7.1.33). Genes: coaX (CH357_09010, A0A2M9XDI9)
  (R)-pantothenate + ATP = (R)-4'-phosphopantothenate + ADP + H(+) [RHEA:16373]
Step 4 of 5: pantetheine-phosphate adenylyltransferase (EC 2.7.7.3). Genes: coaD (CH357_01720, A0A2M9XHY7)
  (R)-4'-phosphopantetheine + ATP + H(+) = 3'-dephospho-CoA + diphosphate [RHEA:19801]
Step 5 of 5: dephospho-CoA kinase (EC 2.7.1.24). Genes: coaE (CH357_08260, A0A2M9XDH2)
  3'-dephospho-CoA + ATP = ADP + CoA + H(+) [RHEA:18245]
